MapMan bin: Protein modification > acetylation
Species: Digitaria exilis
Database: MapMan bin assignment (PLAZA 5.0)
Identifier: 18.2
Parent bin: Protein modification
Child terms with annotated genes: Protein modification > acetylation > NatA N-terminal acetylase complex (2); Protein modification > acetylation > NatB N-terminal acetylase complex (4); Protein modification > acetylation > NatC N-terminal acetylase complex (4); Protein modification > acetylation > N-terminal acetylase (NatD) (2); Protein modification > acetylation > N-terminal acetylase (NatE) (1); Protein modification > acetylation > N-terminal acetylase (NAA70) (4); Protein modification > acetylation > N-terminal acetylase (NAA60) (3)

Protein modification > acetylation > NatA N-terminal acetylase complex (2):
Dexi5A01G0020350, Dexi5B01G0020510

Protein modification > acetylation > NatB N-terminal acetylase complex (4):
Dexi3B01G0027840, Dexi3A01G0027060, Dexi9A01G0012270, Dexi3A01G0027050

Protein modification > acetylation > NatC N-terminal acetylase complex (4):
Dexi1A01G0030440, Dexi1B01G0029360, Dexi8A01G0011100, Dexi8B01G0010000

Protein modification > acetylation > N-terminal acetylase (NatD) (2):
- Dexi1A01G0027920
- Dexi1B01G0027600

Protein modification > acetylation > N-terminal acetylase (NatE) (1):
- Dexi5B01G0020060

Protein modification > acetylation > N-terminal acetylase (NAA70) (4):
- Dexi1A01G0030760
- Dexi1B01G0029610
- Dexi6A01G0005090
- Dexi6B01G0004730

Protein modification > acetylation > N-terminal acetylase (NAA60) (3):
- Dexi1A01G0023880
- Dexi1B01G0022950
- Dexi5B01G0040130
